Organism: Devosia elaeis. Proteins placed by automatic annotation (unreviewed entries).

Sub-pathway: L-threonine from L-aspartate
Step 1 of 5: aspartate kinase (EC 2.7.2.4). Genes: A3840_08125 (A0A178I0S0)
  L-aspartate + ATP = 4-phospho-L-aspartate + ADP [RHEA:23776]
Step 2 of 5: aspartate-semialdehyde dehydrogenase (EC 1.2.1.11). Genes: asd (A3840_14185, A0A178HST2)
  L-aspartate 4-semialdehyde + phosphate + NADP(+) = 4-phospho-L-aspartate + NADPH + H(+) [RHEA:24284]

Not placed at a step:
Other members. Genes: A3840_15005 (A0A178HT15)

Pathway: L-threonine biosynthesis (amino-acid biosynthesis) in Devosia elaeis.
